Gluconeogenesis in Immundisolibacter cernigliae TR3.2

Genome GCF_001697225.1 (Gammaproteobacteria); 4 of 6 orthologous groups present.

- PpsA, Phosphoenolpyruvate synthase/pyruvate phosphate dikinase (COG0574; EC 2.7.9.1;EC 2.7.9.2): PG2T_RS01570 (WP_068802518.1, 790 aa), PG2T_RS06800 (WP_068803692.1, 818 aa)
- PckG, Phosphoenolpyruvate carboxykinase, GTP-dependent (COG1274; EC 4.1.1.32): PG2T_RS12470 (WP_068806045.1, 584 aa)
- Fbp, Fructose-1,6-bisphosphatase (COG0158; EC 3.1.3.11): PG2T_RS11525 (WP_068805546.1, 332 aa)
- SuhB, Archaeal fructose-1,6-bisphosphatase (COG0483; EC 3.1.3.11): PG2T_RS14295 (WP_068806979.1, 268 aa)
Not found in this genome: PckA (COG1866), FbpC (COG3855)
